Pathway: beta-Lactam resistance - Neoasaia chiangmaiensis
KEGG pathway nch01501
Organism: Neoasaia chiangmaiensis (Prokaryotes > Bacteria > Alphaproteobacteria > Neoasaia)
Projected from a reference pathway through KEGG orthologs, so not all of it need apply to this organism.
Class: Human Diseases > Drug resistance: antimicrobial

Interactions and regulation (reference wiring, genes placed by orthology):
  Key: -> activation, -| inhibition, => induced expression, =| repressed expression, --- binding, -+- dissociation, ..> indirect effect, -/- lost interaction, ... state change.
  A0U93_12295 [penP] -| beta-Lactam antibiotics
  beta-Lactam antibiotics -| A0U93_07825 [mrcA]; A0U93_13700 [mrdA]; A0U93_14300 [ftsI]; the complex of A0U93_00130 [acrB] group (A0U93_00130 [acrB], A0U93_06355 [acrB], A0U93_08185 [acrB], A0U93_08265 [acrB], A0U93_09680 [acrB], A0U93_14495 [acrB]) + A0U93_00125 [acrA] group (A0U93_00125 [acrA], A0U93_06350 [acrA], A0U93_08190 [acrA], A0U93_08260 [acrA], A0U93_09685 [acrA], A0U93_14490 [acrA]) + A0U93_00560 [tolC] group (A0U93_00560 [tolC], A0U93_02260 [tolC], A0U93_11525 [tolC], A0U93_12040 [tolC], A0U93_00120 [oprM], A0U93_06150 [oprM], A0U93_06345 [oprM], A0U93_08195 [oprM], A0U93_09690 [oprM], A0U93_14500 [oprM])

Genes:
  A0U93_12295: hypothetical protein [K17836; EC 3.5.2.6]
  A0U93_00125: efflux transporter periplasmic adaptor subunit [K03585]
  A0U93_06350: efflux transporter periplasmic adaptor subunit [K03585]
  A0U93_08190: efflux transporter periplasmic adaptor subunit [K03585]
  A0U93_08260: efflux transporter periplasmic adaptor subunit [K03585]
  A0U93_09685: efflux transporter periplasmic adaptor subunit [K03585]
  A0U93_14490: efflux transporter periplasmic adaptor subunit [K03585]
  A0U93_00130: RND transporter [K18138]
  A0U93_06355: RND transporter [K18138]
  A0U93_08185: RND transporter [K18138]
  A0U93_08265: RND transporter [K18138]
  A0U93_09680: RND transporter [K18138]
  A0U93_14495: multidrug efflux RND transporter permease subunit [K18138]
  A0U93_00120: transporter [K18139]
  A0U93_06150: secretion protein [K18139]
  A0U93_06345: secretion protein [K18139]
  A0U93_08195: secretion protein [K18139]
  A0U93_09690: transporter [K18139]
  A0U93_14500: RND transporter [K18139]
  A0U93_00560: hypothetical protein [K12340]
  A0U93_02260: secretion protein [K12340]
  A0U93_11525: hypothetical protein [K12340]
  A0U93_12040: transporter [K12340]
  A0U93_07825: penicillin-binding protein [K05366; EC 2.4.99.28, 3.4.16.4]
  A0U93_13700: penicillin-binding protein 2 [K05515; EC 3.4.16.4]
  A0U93_14300: cell division protein FtsI [K03587; EC 3.4.16.4]
